Chorismate Biosynthesis (PW408908)

Organism: Bacteroides sp. 2_2_4
Category: Metabolic
Propagated by homology from PW000816

Summary:
Chorismate is an intermediate in tyrosine, phenylalanine and tryptophan synthesis and a precursor for folic acid, ubiquinone, enterochelin and menaquinone. Three enzymes catalyze the first step in chorismate biosynthesis. Synthesis may be reduced by feedback inhibition of tyrosine, phenylalanine and tryptophan to the enzymes. The biosynthesis of chorismate starts with D-Erythrose-4-phosphate getting transformed into 3-deoxy-D-arabino-heptulosonate-7-phosphate through a phospho-2-dehydro-3-deoxyheptonate aldolase. This is followed by a 3-dehydroquinate synthase converting the 3-deoxy-D-arabino-heptulosonate-7-phosphate into a 3-dehydroquinate which in turn is conveted to 3-dehydroshikimate through a 3-dehydroquinate dehydratase. At this point 3-dehydroshikimate can be turned into Shikimic acid through 2 different reactions involving Quinate/shikimate dehydrogenase and shikimate dehydrogenase 2. Shikimic acid is phosphorylated by Shikimate kinase 2 into shikimate 3-phosphate. Shikimate 3- phophate and a phosphoenolpyruvic acid are then joined through a 3-phosphoshikimate 1-carboxyvinyltransferase to produce a 5-enoylpyruvyl-shikimate 3-phosphate while releasing a phosphate. This in turn produces our final product Chorismate through a chorismate synthase.

Proteins:
3-dehydroquinate synthase; Inactive; Shikimate kinase; 3-phosphoshikimate 1-carboxyvinyltransferase; Chorismate synthase; Shikimate dehydrogenase; Tryptophan synthase; 3-deoxy-7-phosphoheptulonate synthase

Genes in the diagram:
BSCG_03639, aroB, BSCG_01887, aroK, aroA, aroC, BSCG_01834

Compounds and other labels in the diagram:
3-Dehydroquinate; 3-dehydroshikimate; 3-deoxy-D-arabino-heptulosonate-7-phosphate; 5-enolpyruvyl-shikimate 3-phosphate; Adenosine diphosphate; Adenosine triphosphate; Chorismate; D-Erythrose 4-phosphate; Hydrogen Ion; NADP; NADPH; Phosphate; Phosphoenolpyruvic acid; Protein; Quinate; shikimate 3-phosphate; Shikimic acid; Water

Reactions among these elements:
1. 3-deoxy-D-arabino-heptulosonate-7-phosphate => Phosphate + 3-Dehydroquinate; enzyme: 3-dehydroquinate synthase
2. 5-enolpyruvyl-shikimate 3-phosphate => Phosphate + Chorismate; enzyme: chorismate synthase
3. Shikimic acid + Adenosine triphosphate => shikimate 3-phosphate + Adenosine diphosphate + Hydrogen Ion; enzyme: shikimate kinase